Organism: Rattus norvegicus (translated from human by orthology)
Evidence: text mining, prediction, high-throughput screens or automatic expansion of pathway diagrams; not curated as such by hand

Text-mined or predicted regulation:
1. Transcription factors without a cited paper, each regulates transcription of [this gene product]: A0A8I5ZMQ8 [ENCODE-proximal, PAZAR, DoRothEA confidence D]; E2f4, Ets1, Foxa1, Runx1, Tfap2c [PAZAR, DoRothEA confidence D]; Egr1, Myc [ENCODE-proximal]; Foxp1 [JASPAR, PAZAR, DoRothEA confidence C]

Target: Uchl3
Identifier: A0A8I6GJY6